Organism: Pseudoalteromonas piratica. Proteins placed by automatic annotation (unreviewed entries).

Sub-pathway: D-ribose 5-phosphate from D-ribulose 5-phosphate (non-oxidative stage)
Step 1 of 1: ribose-5-phosphate isomerase (EC 5.3.1.6). Genes: rpiA (OM33_14600, A0A0A7EJH0)
  aldehydo-D-ribose 5-phosphate = D-ribulose 5-phosphate [RHEA:14657]

Sub-pathway: D-glyceraldehyde 3-phosphate and beta-D-fructose 6-phosphate from D-ribose 5-phosphate and D-xylulose 5-phosphate (non-oxidative stage)
Step 2 of 3: transaldolase (EC 2.2.1.2). Genes: tal (OM33_06705, A0A0A7EDY7)
  D-sedoheptulose 7-phosphate + D-glyceraldehyde 3-phosphate = D-erythrose 4-phosphate + beta-D-fructose 6-phosphate [RHEA:17053]

Sub-pathway: D-ribulose 5-phosphate from D-glucose 6-phosphate (oxidative stage)
Step 1 of 3: glucose-6-phosphate dehydrogenase (NADP(+)) (EC 1.1.1.49); glucose-6-phosphate dehydrogenase [NAD(P)(+)] (EC 1.1.1.363). Genes: zwf (OM33_09535, A0A0A7EFB0)
  D-glucose 6-phosphate + NADP(+) = 6-phospho-D-glucono-1,5-lactone + NADPH + H(+) [RHEA:15841]
Step 2 of 3: 6-phosphogluconolactonase (EC 3.1.1.31). Genes: pgl (OM33_09540, A0A0A7EH28)
  6-phospho-D-glucono-1,5-lactone + H2O = 6-phospho-D-gluconate + H(+) [RHEA:12556]
Step 3 of 3: phosphogluconate dehydrogenase (NADP(+)-dependent, decarboxylating) (EC 1.1.1.44). Genes: OM33_11215 (A0A0A7EG76)
  6-phospho-D-gluconate + NADP(+) = D-ribulose 5-phosphate + CO2 + NADPH [RHEA:10116]

Pathway: pentose phosphate pathway (carbohydrate degradation) in Pseudoalteromonas piratica.
